A KEGG organism pathway
Organism: Malurus melanocephalus (red-backed fairy wren) (Eukaryotes > Animals > Birds > Passeriformes)
Projected from a reference pathway through KEGG orthologs, so not all of it need apply to this organism.

[Genes]
* 130587688: U1 spliceosomal RNA [K14276]
* 130588578: U1 spliceosomal RNA [K14276]
* 130579894: U2 spliceosomal RNA [K14277]
* 130587838: U2 spliceosomal RNA [K14277]
* 130578280: U4 spliceosomal RNA [K14278]
* 130578279: U4 spliceosomal RNA [K14278]
* 130572113: U5 spliceosomal RNA [K14279]
* 130578184: U6 spliceosomal RNA [K14280]
* DDX46 (130576562): probable ATP-dependent RNA helicase DDX46 [K12811; EC 5.6.2.7]
* DHX38 (130583596): pre-mRNA-splicing factor ATP-dependent RNA helicase PRP16 isoform X1 [K12815; EC 5.6.2.6]
* CDC40 (130589046): pre-mRNA-processing factor 17 [K12816]
* PRPF18 (130573760): pre-mRNA-splicing factor 18 isoform X1 [K12817]
* DHX8 (130581412): ATP-dependent RNA helicase DHX8 [K12818; EC 5.6.2.6]
* SLU7 (130583999): pre-mRNA-splicing factor SLU7 isoform X1 [K12819]
* DHX15 (130572990): ATP-dependent RNA helicase DHX15 [K12820; EC 5.6.2.6]
* SNRPB (130573509): small nuclear ribonucleoprotein-associated proteins B and B' [K11086]
* SNRPD1 (130574473): small nuclear ribonucleoprotein Sm D1 [K11087]
* SNRPD3 (130578066): small nuclear ribonucleoprotein Sm D3 [K11088]
* SNRPE (130588009): small nuclear ribonucleoprotein E [K11097]
* SNRPF (130586364): small nuclear ribonucleoprotein F [K11098]
* SNRPG (130588404): small nuclear ribonucleoprotein G [K11099]
* SNRPC (130582625): U1 small nuclear ribonucleoprotein C isoform X1 [K11095]
* PRPF40A (130586206): pre-mRNA-processing factor 40 homolog A [K12821]
* RBM25 (130573827): RNA-binding protein 25 isoform X1 [K12822]
* DDX5 (130575156): probable ATP-dependent RNA helicase DDX5 isoform X1 [K12823; EC 5.6.2.7]
* 130586973: transcription elongation regulator 1 [K12824]
* SNRPA1 (130578910): U2 small nuclear ribonucleoprotein A' [K11092]
* SNRPB2 (130575247): U2 small nuclear ribonucleoprotein B'' [K11094]
* SF3A1 (130584113): splicing factor 3A subunit 1 [K12825]
* SF3A3 (130584062): splicing factor 3A subunit 3 [K12827]
* SF3B1 (130580482): splicing factor 3B subunit 1 isoform X1 [K12828]
* SF3B3 (130579542): splicing factor 3B subunit 3 [K12830]
* SF3B4 (130585327): splicing factor 3B subunit 4 [K12831]
* SF3B5 (130572366): splicing factor 3B subunit 5 [K12832]
* SF3B6 (130589196): splicing factor 3B subunit 6 [K12833]
* PHF5A (130588146): PHD finger-like domain-containing protein 5A [K12834]
* DDX42 (130582472): ATP-dependent RNA helicase DDX42 isoform X1 [K12835; EC 5.6.2.7]
* U2AF1 (130581031): splicing factor U2AF 35 kDa subunit isoform X1 [K12836]
* SMNDC1 (130579053): survival of motor neuron-related-splicing factor 30 [K12839]
* RBM17 (130579667): splicing factor 45 isoform X1 [K12840]
* CHERP (130586528): calcium homeostasis endoplasmic reticulum protein [K12841]
* U2SURP (130574016): U2 snRNP-associated SURP motif-containing protein isoform X1 [K12842]
* RP9 (130574478): retinitis pigmentosa 9 protein [K19604]
* LSM3 (130589113): U6 snRNA-associated Sm-like protein LSm3 [K12622]
* LSM4 (130586651): U6 snRNA-associated Sm-like protein LSm4 [K12623]
* LSM5 (130577214): U6 snRNA-associated Sm-like protein LSm5 isoform X1 [K12624]
* LSM6 (130579487): U6 snRNA-associated Sm-like protein LSm6 [K12625]
* LSM7 (130579792): U6 snRNA-associated Sm-like protein LSm7 [K12626]
* LSM8 (130589226): LSM8 homolog, U6 small nuclear RNA associated isoform X1 [K12627]
* PRPF3 (130586601): U4/U6 small nuclear ribonucleoprotein Prp3 [K12843]
* PRPF4 (130584738): U4/U6 small nuclear ribonucleoprotein Prp4 [K12662]
* PPIH (130583065): peptidyl-prolyl cis-trans isomerase H [K09567; EC 5.2.1.8]
* 130587520: U4/U6 small nuclear ribonucleoprotein Prp31-like [K12844]
* SNU13 (130588258): NHP2-like protein 1 [K12845]
* USP39 (130584450): U4/U6.U5 tri-snRNP-associated protein 2 [K12847]
* ZMAT2 (130580299): zinc finger matrin-type protein 2 [K12848]
* PRPF38A (130574062): pre-mRNA-splicing factor 38A [K12849]
* PRPF38B (130572541): pre-mRNA-splicing factor 38B [K12850]
* EFTUD2 (130585218): 116 kDa U5 small nuclear ribonucleoprotein component [K12852]
* PRPF6 (130573580): pre-mRNA-processing factor 6 [K12855]
* PRPF8 (130582700): LOW QUALITY PROTEIN: pre-mRNA-processing-splicing factor 8 [K12856]
* SNRNP40 (130586524): U5 small nuclear ribonucleoprotein 40 kDa protein [K12857]
* DDX23 (130584151): LOW QUALITY PROTEIN: probable ATP-dependent RNA helicase DDX23 [K12858; EC 5.6.2.7]
* TXNL4A (130580398): thioredoxin-like protein 4A [K12859]
* PRPF19 (130580066): pre-mRNA-processing factor 19 [K10599; EC 2.3.2.27]
* CDC5L (130578977): cell division cycle 5-like protein [K12860]
* BCAS2 (130578869): pre-mRNA-splicing factor SPF27 [K12861]
* PLRG1 (130579309): pleiotropic regulator 1 [K12862]
* CWC15 (130578136): spliceosome-associated protein CWC15 homolog [K12863]
* CTNNBL1 (130573495): beta-catenin-like protein 1 [K12864]
* HSPA8 (130586797): heat shock cognate 71 kDa protein [K03283]
* WBP11 (130585717): WW domain-binding protein 11 [K12866]
* SNW1 (130581732): SNW domain-containing protein 1 [K06063]
* SYF2 (130587169): pre-mRNA-splicing factor SYF2 [K12868]
* CRNKL1 (130582759): crooked neck-like protein 1 [K12869]
* ISY1 (130582952): pre-mRNA-splicing factor ISY1 homolog isoform X1 [K12870]
* PPIL1 (130578362): peptidyl-prolyl cis-trans isomerase-like 1 isoform X1 [K12733; EC 5.2.1.8]
* PPIE (130584011): LOW QUALITY PROTEIN: peptidyl-prolyl cis-trans isomerase E [K09564; EC 5.2.1.8]
* CCDC12 (130574554): coiled-coil domain-containing protein 12 [K12871]
* RBM22 (130579372): pre-mRNA-splicing factor RBM22 [K12872]
* BUD31 (130575705): protein BUD31 homolog [K12873]
* AQR (130580009): RNA helicase aquarius [K12874]
* EIF4A3 (130583649): eukaryotic initiation factor 4A-III [K13025; EC 5.6.2.7]
* RBM8A (130585323): RNA-binding protein 8A [K12876]
* MAGOH (130574051): protein mago nashi homolog [K12877]
* THOC1 (130572900): THO complex subunit 1 isoform X1 [K12878]
* THOC2 (130573307): THO complex subunit 2 isoform X1 [K12879]
* THOC3 (130580806): THO complex subunit 3 [K12880]
* ALYREF (130582002): THO complex subunit 4 [K12881]
* NCBP1 (130577576): nuclear cap-binding protein subunit 1 [K12882]
* NCBP2 (130580394): nuclear cap-binding protein subunit 2 [K12883]
* 130577344: nuclear cap-binding protein subunit 2 [K12883]
* 130587695: heterogeneous nuclear ribonucleoprotein A1-like [K12741]
* 130588451: heterogeneous nuclear ribonucleoprotein A1 [K12741]
* HNRNPA3 (130572196): heterogeneous nuclear ribonucleoprotein A3 isoform X1 [K12741]
* RBMX (130584758): RNA-binding motif protein, X chromosome isoform X1 [K12885]
* HNRNPK (130575836): heterogeneous nuclear ribonucleoprotein K isoform X1 [K12886]
* HNRNPM (130586777): LOW QUALITY PROTEIN: heterogeneous nuclear ribonucleoprotein M [K12887]
* HNRNPU (130588813): heterogeneous nuclear ribonucleoprotein U [K12888]
* SRSF1 (130585986): serine/arginine-rich splicing factor 1 [K12890]
* SRSF2 (130581048): serine/arginine-rich splicing factor 2 [K12891]
* SRSF3 (130578844): serine/arginine-rich splicing factor 3 [K12892]
* SRSF4 (130581225): serine/arginine-rich splicing factor 4 [K12893]
* SRSF5 (130574039): serine/arginine-rich splicing factor 5 isoform X1 [K12893]
* 130574218: serine/arginine-rich splicing factor 5-like [K12893]
* SRSF6 (130579688): serine/arginine-rich splicing factor 6 [K12893]
* 130584906: serine/arginine-rich splicing factor 7-like [K12896]
* 130584908: serine/arginine-rich splicing factor 7 isoform X1 [K12896]
* TRA2B (130583121): transformer-2 protein homolog beta [K12897]
* TRA2A (130573190): transformer-2 protein homolog alpha isoform X1 [K12897]
* SRSF10 (130584016): serine/arginine-rich splicing factor 10 isoform X1 [K12900]

This pathway is Spliceosome - Malurus melanocephalus (red-backed fairy wren).
KEGG pathway mmea03040
Class: Genetic Information Processing > Transcription
